Organism: Rosa multiflora
Source: RmultifloraCyc enzyme list, placed on PMN pathways by enzyme name (computationally predicted pathway/genome database)

Reaction steps:
1. glycerone phosphate + NAD(P)H + H+ => sn-glycerol 3-phosphate + NAD(P)+ (EC 1.1.1.94)
   no enzyme is linked to this step in the database
2. an acyl-CoA + sn-glycerol 3-phosphate => a 2-lysophosphatidate + coenzyme A (EC 2.3.1.15)
   enzyme: acyl-CoA:sn-glycerol-3-phosphate 1-O-acyltransferase, encoded by RMU_SC0000050.1_G000041, RMU_SC0016160.1_G000003, RMU_SC0000940.1_G000032, RMU_SC0000940.1_G000033, RMU_SC0007137.1_G000014, RMU_SC0032997.1_G000001, RMU_SC0002112.1_G000017, RMU_SC0002676.1_G000016, RMU_SC0002676.1_G000017, RMU_SC0002676.1_G000018, RMU_SC0002720.1_G000009, RMU_SC0002720.1_G000011, RMU_SC0008479.1_G000005, RMU_SC0002826.1_G000032, RMU_CO8152054.1_G000001, RMU_SC0003267.1_G000019, RMU_SC0003329.1_G000010, RMU_SC0011946.1_G000002, RMU_CO8379785.1_G000001, RMU_SC0013280.1_G000008, RMU_SC0013572.1_G000003, RMU_CO8467991.1_G000001
3. an acyl-CoA + a 2-lysophosphatidate => a phosphatidate + coenzyme A (EC 2.3.1.51)
   enzyme: acyl-CoA:1-acyl-sn-glycerol-3-phosphate 2-O-acyltransferase, encoded by RMU_SC0016087.1_G000004, RMU_SC0006018.1_G000001, RMU_SC0006059.1_G000018, RMU_SC0006325.1_G000043, RMU_SC0021207.1_G000008, RMU_SC0000873.1_G000022, RMU_SC0000873.1_G000026, RMU_SC0000873.1_G000027, RMU_SC0000873.1_G000029, RMU_SC0001551.1_G000024, RMU_SC0002187.1_G000054, RMU_SC0002491.1_G000001, RMU_CO8164910.1_G000001, RMU_SC0003454.1_G000024, RMU_SC0003454.1_G000025, RMU_SC0003454.1_G000027, RMU_SC0003793.1_G000001, RMU_CO8264011.1_G000001, RMU_SC0003840.1_G000004, RMU_SC0004436.1_G000003, RMU_SSC0000160.1_G000020, RMU_CO8437371.1_G000001
4. CTP + a phosphatidate + H+ => a CDP-diacylglycerol + diphosphate (EC 2.7.7.41)
   enzyme: CTP:phosphatidate cytidyltransferase, encoded by RMU_SC0006320.1_G000005, RMU_SC0008324.1_G000008, RMU_SC0003392.1_G000017, RMU_CO8341691.1_G000001, RMU_SC0004847.1_G000001, RMU_SC0012100.1_G000013

Genes (50): RMU_SC0000050.1_G000041, RMU_SC0016160.1_G000003, RMU_SC0000940.1_G000032, RMU_SC0000940.1_G000033, RMU_SC0007137.1_G000014, RMU_SC0032997.1_G000001, RMU_SC0002112.1_G000017, RMU_SC0002676.1_G000016, RMU_SC0002676.1_G000017, RMU_SC0002676.1_G000018, RMU_SC0002720.1_G000009, RMU_SC0002720.1_G000011, RMU_SC0008479.1_G000005, RMU_SC0002826.1_G000032, RMU_CO8152054.1_G000001, RMU_SC0003267.1_G000019, RMU_SC0003329.1_G000010, RMU_SC0011946.1_G000002, RMU_CO8379785.1_G000001, RMU_SC0013280.1_G000008, RMU_SC0013572.1_G000003, RMU_CO8467991.1_G000001, RMU_SC0016087.1_G000004, RMU_SC0006018.1_G000001, RMU_SC0006059.1_G000018, RMU_SC0006325.1_G000043, RMU_SC0021207.1_G000008, RMU_SC0000873.1_G000022, RMU_SC0000873.1_G000026, RMU_SC0000873.1_G000027, RMU_SC0000873.1_G000029, RMU_SC0001551.1_G000024, RMU_SC0002187.1_G000054, RMU_SC0002491.1_G000001, RMU_CO8164910.1_G000001, RMU_SC0003454.1_G000024, RMU_SC0003454.1_G000025, RMU_SC0003454.1_G000027, RMU_SC0003793.1_G000001, RMU_CO8264011.1_G000001, RMU_SC0003840.1_G000004, RMU_SC0004436.1_G000003, RMU_SSC0000160.1_G000020, RMU_CO8437371.1_G000001, RMU_SC0006320.1_G000005, RMU_SC0008324.1_G000008, RMU_SC0003392.1_G000017, RMU_CO8341691.1_G000001, RMU_SC0004847.1_G000001, RMU_SC0012100.1_G000013

The pathway described above is: CDP-diacylglycerol biosynthesis I

Identifier: PWY-5667
Synonyms: CDP-diacylglycerol biosynthesis
Pathway class: CDP-diacylglycerol Biosynthesis
Part of: phosphatidylglycerol biosynthesis II (non-plastidic)
Linked pathways: glycerone phosphate -> glycolysis I (from glucose 6-phosphate); a CDP-diacylglycerol -> cardiolipin biosynthesis I -> phosphatidylserine and phosphatidylethanolamine biosynthesis I
Evidence in the reference record: experimental

Summary (from the reference record of this pathway):
Phospholipids are important membrane components. Most of the phospholipids belong to the category of phosphoglycerides. The simplest phosphoglycerides, which are known as phosphatidates, are composed of a glycerol molecule attached to two fatty acids and one phosphate group. The carboxyl group of each fatty acid is esterified to the hydroxyl groups on carbon-1 and carbon-2 of the glycerol molecule, while the phosphate group is attached to carbon-3 by an ester link. Phosphatidates are precursors for many phosphoglycerides found in animals, plants and yeast, including a phosphatidylinositol, a phosphatidylserine, a phosphatidylethanolamine, and a cardiolipin. As part of the synthesis of these phosphoglycerides, either the phosphatidate or the modifying compound need to be activated by CTP. In some cases, the modifying compound is activated, as in the case of choline and ethanolamine, which form CDP-choline and CDP-ethanolamine, respectively. However, in the case of other compounds, such as L-serine and myo-inositol, the phosphatidate is activated first, forming a CDP-diacylglycerol, which then reacts with the modifying compound to form the phosphoglyceride. In plants, this pathway is found in the cytosol. A variant pathway, CDP-diacylglycerol biosynthesis II operates in the plastid and provides the primary source of phosphatidyl glycerol in the plastids. More information can be found in superpathway of phospholipid biosynthesis II (plants).
